Clusters of the STRING functional association network
Organism: Cynara cardunculus var. scolymus
Each line gives the genes, then the name.

Ccrd_007956, Ccrd_023183, Ccrd_022950, Ccrd_022479, Ccrd_020554, Ccrd_019759 -> Mixed, incl. Antisense RNA metabolic process, and TPX2 central domain
Ccrd_026342, Ccrd_024795, Ccrd_026301, Ccrd_006724, Ccrd_006725, Ccrd_003251, Ccrd_001521, Ccrd_019292, Ccrd_013876, Ccrd_012373, Ccrd_008615 -> 5-3 exoribonuclease activity, and CID domain
Ccrd_026301, Ccrd_006724, Ccrd_006725, Ccrd_003251, Ccrd_008615 -> 5-3 exoribonuclease activity
Ccrd_026105, Ccrd_024458, Ccrd_007792, Ccrd_005150, Ccrd_003295, Ccrd_001487, Ccrd_015866, Ccrd_014711, Ccrd_014709, Ccrd_012445, Ccrd_004901, Ccrd_001493 -> Mixed, incl. YTH domain, and RNA-binding protein 26/27
Ccrd_024458, Ccrd_007792, Ccrd_005150, Ccrd_001487, Ccrd_014711, Ccrd_014709, Ccrd_012445 -> Mixed, incl. RNA-binding protein 26/27, and Poly(A) polymerase central domain
Ccrd_026781, Ccrd_024364, Ccrd_008040, Ccrd_007266, Ccrd_006320, Ccrd_022808, Ccrd_021752, Ccrd_020175, Ccrd_015377, Ccrd_006322, Ccrd_006321, Ccrd_002693, Ccrd_012315, Ccrd_006323, Ccrd_023605, Ccrd_012910 -> Mixed, incl. Spliceosomal complex assembly, and Glycine betaine transport
Ccrd_024364, Ccrd_008040, Ccrd_007266, Ccrd_006320, Ccrd_022808, Ccrd_021752, Ccrd_015377, Ccrd_006322, Ccrd_006321, Ccrd_006323, Ccrd_023605 -> NmrA-like domain, and Protein serine/threonine/tyrosine kinase activity
Ccrd_024151, Ccrd_026509, Ccrd_024514, Ccrd_023953, Ccrd_008398, Ccrd_007265, Ccrd_006913, Ccrd_004230, Ccrd_004071, Ccrd_001282, Ccrd_000167, Ccrd_023684, Ccrd_021961, Ccrd_021959, Ccrd_021794, Ccrd_020456, Ccrd_020173, Ccrd_019665, Ccrd_016984, Ccrd_016876, Ccrd_016383, Ccrd_016154, Ccrd_015806, Ccrd_015547, Ccrd_015006, Ccrd_014138, Ccrd_013552, Ccrd_013444, Ccrd_013147, Ccrd_011258, Ccrd_010922, Ccrd_010923, Ccrd_010227, Ccrd_009704, Ccrd_026424, Ccrd_026218, Ccrd_026191, Ccrd_004107, Ccrd_022337, Ccrd_021611, Ccrd_020997, Ccrd_015590, Ccrd_015308, Ccrd_013760, Ccrd_010296, Ccrd_009961, Ccrd_025120, Ccrd_008649, Ccrd_004876, Ccrd_004231, Ccrd_004232, Ccrd_023102, Ccrd_020821, Ccrd_018216, Ccrd_014136, Ccrd_013056, Ccrd_011200 -> RNA-mediated gene silencing, and Ribonuclease III activity
Ccrd_024151, Ccrd_024514, Ccrd_023953, Ccrd_008398, Ccrd_007265, Ccrd_006913, Ccrd_004230, Ccrd_000167, Ccrd_023684, Ccrd_021961, Ccrd_021959, Ccrd_021794, Ccrd_020456, Ccrd_020173, Ccrd_019665, Ccrd_016984, Ccrd_016876, Ccrd_016383, Ccrd_016154, Ccrd_015547, Ccrd_015006, Ccrd_014138, Ccrd_013552, Ccrd_013444, Ccrd_013147, Ccrd_011258, Ccrd_010922, Ccrd_010923, Ccrd_010227, Ccrd_009704, Ccrd_026424, Ccrd_026218, Ccrd_022337, Ccrd_021611, Ccrd_020997, Ccrd_015590, Ccrd_015308, Ccrd_013760, Ccrd_010296, Ccrd_009961, Ccrd_025120, Ccrd_008649, Ccrd_004876, Ccrd_004231, Ccrd_004232, Ccrd_023102, Ccrd_020821, Ccrd_018216, Ccrd_014136, Ccrd_013056, Ccrd_011200 -> RNA-mediated gene silencing, and Ribonuclease III activity
Ccrd_024514, Ccrd_023953, Ccrd_008398, Ccrd_007265, Ccrd_006913, Ccrd_004230, Ccrd_000167, Ccrd_021961, Ccrd_021959, Ccrd_021794, Ccrd_020456, Ccrd_020173, Ccrd_019665, Ccrd_016984, Ccrd_016876, Ccrd_016383, Ccrd_016154, Ccrd_015006, Ccrd_014138, Ccrd_013552, Ccrd_013444, Ccrd_013147, Ccrd_011258, Ccrd_010922, Ccrd_010923, Ccrd_009704, Ccrd_026218, Ccrd_022337, Ccrd_021611, Ccrd_015590, Ccrd_015308, Ccrd_013760, Ccrd_010296, Ccrd_009961, Ccrd_025120, Ccrd_008649, Ccrd_004876, Ccrd_004231, Ccrd_004232, Ccrd_023102, Ccrd_020821, Ccrd_018216, Ccrd_014136, Ccrd_013056, Ccrd_011200 -> RNA-mediated gene silencing, and Ribonuclease III activity
Ccrd_024514, Ccrd_008398, Ccrd_006913, Ccrd_000167, Ccrd_021961, Ccrd_020173, Ccrd_019665, Ccrd_016154, Ccrd_015006, Ccrd_014138, Ccrd_013552, Ccrd_011258, Ccrd_009704, Ccrd_022337, Ccrd_015308, Ccrd_025120, Ccrd_008649, Ccrd_023102, Ccrd_018216, Ccrd_014136, Ccrd_013056 -> RNA-mediated gene silencing, and Protein DCL-like
Ccrd_024514, Ccrd_006913, Ccrd_000167, Ccrd_021961, Ccrd_020173, Ccrd_019665, Ccrd_016154, Ccrd_015006, Ccrd_011258, Ccrd_009704, Ccrd_022337, Ccrd_008649, Ccrd_018216, Ccrd_014136 -> Mixed, incl. This domain is named PAZ after the proteins Piwi Argonaut and Zwille. This domain is found in two families of proteins that are involved in post-transcriptional gene silencing. These are the Piwi family and the Dicer family, that includes the Carpel ..., and Protein DCL-like
Ccrd_024514, Ccrd_000167, Ccrd_020173, Ccrd_019665, Ccrd_009704, Ccrd_014136 -> PAZ domain, and Helicase/UvrB, N-terminal
Ccrd_006913, Ccrd_016154, Ccrd_011258, Ccrd_008649, Ccrd_018216 -> Mixed, incl. lsiRNA processing, and Methyltransferase domain
Ccrd_014138, Ccrd_013552, Ccrd_015308, Ccrd_025120, Ccrd_023102, Ccrd_013056 -> Mixed, incl. PAZ domain, and Dicer dimerisation domain
Ccrd_007265, Ccrd_004230, Ccrd_021794, Ccrd_016984, Ccrd_016876, Ccrd_016383, Ccrd_013444, Ccrd_013147, Ccrd_010922, Ccrd_010923, Ccrd_026218, Ccrd_013760, Ccrd_010296, Ccrd_009961, Ccrd_004876, Ccrd_004231, Ccrd_004232 -> Piwi domain, and Ribonuclease III activity
Ccrd_007265, Ccrd_004230, Ccrd_021794, Ccrd_016984, Ccrd_016383, Ccrd_013444, Ccrd_013147, Ccrd_013760, Ccrd_010296, Ccrd_004876, Ccrd_004231, Ccrd_004232 -> Piwi domain, and Translin family
Ccrd_007265, Ccrd_021794, Ccrd_016984, Ccrd_016383, Ccrd_013444, Ccrd_010296, Ccrd_004232 -> Piwi domain, and Translin family
Ccrd_026509, Ccrd_004071, Ccrd_001282, Ccrd_015806, Ccrd_026191, Ccrd_004107 -> RNA dependent RNA polymerase, and Escherichia coli YhbY is associated with pre-50S ribosomal subunits, which implies a function in ribosome assembly. GFP fused to a single-domain CRM protein from maize localises to the nucleolus, suggesting that an analogous activity may have been ...
Ccrd_024329, Ccrd_006352, Ccrd_005163, Ccrd_004946, Ccrd_003822, Ccrd_002311, Ccrd_000025, Ccrd_000026, Ccrd_023585, Ccrd_021366, Ccrd_019706, Ccrd_017019, Ccrd_015347, Ccrd_013615, Ccrd_025642, Ccrd_008045, Ccrd_005797, Ccrd_002059, Ccrd_020889, Ccrd_018736, Ccrd_016693, Ccrd_016389, Ccrd_011395, Ccrd_009094, Ccrd_023805 -> Mixed, incl. DNA methylation-dependent heterochromatin assembly, and C-5 methylation of cytosine
Ccrd_024329, Ccrd_006352, Ccrd_005163, Ccrd_003822, Ccrd_000026, Ccrd_023585, Ccrd_021366, Ccrd_019706, Ccrd_017019, Ccrd_015347, Ccrd_002059, Ccrd_018736, Ccrd_016693, Ccrd_011395, Ccrd_023805 -> DNA alkylation, and Regulation of defense response to oomycetes
Ccrd_024329, Ccrd_005163, Ccrd_003822, Ccrd_021366, Ccrd_019706, Ccrd_017019, Ccrd_002059, Ccrd_016693, Ccrd_011395, Ccrd_023805 -> DNA alkylation
Ccrd_024329, Ccrd_003822, Ccrd_019706, Ccrd_017019, Ccrd_016693 -> SNF2 domain-containing protein CLSY/DRD1, and DNA alkylation
Ccrd_007374, Ccrd_006417, Ccrd_004968, Ccrd_001416, Ccrd_001111, Ccrd_000656, Ccrd_000145, Ccrd_023596, Ccrd_019110, Ccrd_018923, Ccrd_018137, Ccrd_015751, Ccrd_014705, Ccrd_014464, Ccrd_012832, Ccrd_009332, Ccrd_025418, Ccrd_025549, Ccrd_007216, Ccrd_017919, Ccrd_016615, Ccrd_014648, Ccrd_023638, Ccrd_009072 -> Cytosolic large ribosomal subunit
Ccrd_004946, Ccrd_002311, Ccrd_013615, Ccrd_025642, Ccrd_008045, Ccrd_020889 -> Negative regulation of DNA methylation, and SRA-YDG superfamily
Ccrd_007710, Ccrd_007707, Ccrd_007362, Ccrd_001283, Ccrd_022006 -> tRNA C5-cytosine methylation, and HNH nuclease
Ccrd_007374, Ccrd_004968, Ccrd_001416, Ccrd_000145, Ccrd_023596, Ccrd_019110, Ccrd_018923, Ccrd_018137, Ccrd_015751, Ccrd_014705, Ccrd_014464, Ccrd_012832, Ccrd_009332, Ccrd_025549, Ccrd_017919, Ccrd_016615, Ccrd_014648, Ccrd_023638, Ccrd_009072 -> Cytosolic large ribosomal subunit
Ccrd_008489, Ccrd_004790, Ccrd_003037, Ccrd_001191, Ccrd_022931, Ccrd_022313, Ccrd_021508, Ccrd_020727, Ccrd_020721, Ccrd_016592, Ccrd_012604, Ccrd_011900, Ccrd_025959, Ccrd_000861, Ccrd_013006 -> GDSL-like Lipase/Acylhydrolase, and Cytochrome b561 and DOMON domain-containing protein
Ccrd_008489, Ccrd_004790, Ccrd_003037, Ccrd_022931, Ccrd_022313, Ccrd_021508, Ccrd_020727, Ccrd_012604, Ccrd_025959, Ccrd_013006 -> GDSL lipase/esterase-like, plant, and Cytochrome b561 and DOMON domain-containing protein
Ccrd_003037, Ccrd_022931, Ccrd_021508, Ccrd_012604, Ccrd_013006 -> GDSL lipase/esterase-like, plant, and Casparian strip membrane protein domain
Ccrd_026671, Ccrd_003191, Ccrd_020661, Ccrd_010431, Ccrd_024348, Ccrd_006033, Ccrd_019339, Ccrd_017389, Ccrd_013668, Ccrd_024777 -> Mixed, incl. BipA, domain V, and Ribosomal protein S6, plastid/chloroplast
Ccrd_020661, Ccrd_010431, Ccrd_006033, Ccrd_019339, Ccrd_013668 -> ATPase activator activity, and Golgi transport complex
Ccrd_007374, Ccrd_004968, Ccrd_001416, Ccrd_023596, Ccrd_018137, Ccrd_015751, Ccrd_014705, Ccrd_014464, Ccrd_009332, Ccrd_025549, Ccrd_016615, Ccrd_014648, Ccrd_023638, Ccrd_009072 -> Mostly uncharacterized, incl. Ribosomal protein L1, and Ribosomal protein L37e
Ccrd_007374, Ccrd_023596, Ccrd_014464, Ccrd_009332, Ccrd_016615, Ccrd_014648 -> Mixed, incl. Ribosomal L27e protein family, and Ribosomal_L31e
Ccrd_024371, Ccrd_024298, Ccrd_025529, Ccrd_007986, Ccrd_006865, Ccrd_006147, Ccrd_005237, Ccrd_003795, Ccrd_003734, Ccrd_002533, Ccrd_002348, Ccrd_002204, Ccrd_001242, Ccrd_023561, Ccrd_022555, Ccrd_021985, Ccrd_021771, Ccrd_019547, Ccrd_019208, Ccrd_017962, Ccrd_017515, Ccrd_017432, Ccrd_016749, Ccrd_015516, Ccrd_013707, Ccrd_013288, Ccrd_012949, Ccrd_012822, Ccrd_012497, Ccrd_011573, Ccrd_011308, Ccrd_011113, Ccrd_010197, Ccrd_009660, Ccrd_007772, Ccrd_005621, Ccrd_003843, Ccrd_004883, Ccrd_000647, Ccrd_001482, Ccrd_019546, Ccrd_017918, Ccrd_016091, Ccrd_015830, Ccrd_015128, Ccrd_014717, Ccrd_007385, Ccrd_006083, Ccrd_004902, Ccrd_004323, Ccrd_000130, Ccrd_019501 -> Ubiquitin conjugating enzyme activity, and CHIP , U-box domain
Ccrd_024371, Ccrd_024298, Ccrd_007986, Ccrd_006865, Ccrd_005237, Ccrd_003734, Ccrd_002533, Ccrd_002204, Ccrd_001242, Ccrd_023561, Ccrd_022555, Ccrd_021985, Ccrd_021771, Ccrd_019547, Ccrd_019208, Ccrd_017515, Ccrd_017432, Ccrd_016749, Ccrd_015516, Ccrd_013707, Ccrd_013288, Ccrd_012949, Ccrd_012822, Ccrd_012497, Ccrd_011573, Ccrd_011308, Ccrd_011113, Ccrd_010197, Ccrd_007772, Ccrd_005621, Ccrd_003843, Ccrd_004883, Ccrd_000647, Ccrd_001482, Ccrd_019546, Ccrd_017918, Ccrd_016091, Ccrd_015830, Ccrd_015128, Ccrd_014717, Ccrd_007385, Ccrd_004902, Ccrd_000130, Ccrd_019501 -> Ubiquitin conjugating enzyme activity, and CHIP , U-box domain
Ccrd_024371, Ccrd_024298, Ccrd_006865, Ccrd_005237, Ccrd_003734, Ccrd_002533, Ccrd_002204, Ccrd_023561, Ccrd_022555, Ccrd_021985, Ccrd_021771, Ccrd_019208, Ccrd_017515, Ccrd_016749, Ccrd_015516, Ccrd_013288, Ccrd_012949, Ccrd_012822, Ccrd_011308, Ccrd_010197, Ccrd_007772, Ccrd_005621, Ccrd_003843, Ccrd_004883, Ccrd_000647, Ccrd_001482, Ccrd_019546, Ccrd_017918, Ccrd_016091, Ccrd_015830, Ccrd_015128, Ccrd_014717, Ccrd_007385, Ccrd_004902, Ccrd_000130, Ccrd_019501 -> Ubiquitin conjugating enzyme activity, and CHIP , U-box domain
Ccrd_024298, Ccrd_006865, Ccrd_005237, Ccrd_002533, Ccrd_002204, Ccrd_023561, Ccrd_022555, Ccrd_021985, Ccrd_021771, Ccrd_019208, Ccrd_017515, Ccrd_016749, Ccrd_015516, Ccrd_013288, Ccrd_012949, Ccrd_012822, Ccrd_011308, Ccrd_010197, Ccrd_007772, Ccrd_005621, Ccrd_003843, Ccrd_000647, Ccrd_001482, Ccrd_019546, Ccrd_016091, Ccrd_015830, Ccrd_015128, Ccrd_014717, Ccrd_007385, Ccrd_000130 -> Synthesis of active ubiquitin: roles of E1 and E2 enzymes, and Ubiquitin-conjugating enzyme E2, catalytic domain homologues
Ccrd_024298, Ccrd_006865, Ccrd_005237, Ccrd_002533, Ccrd_002204, Ccrd_021985, Ccrd_021771, Ccrd_019208, Ccrd_017515, Ccrd_016749, Ccrd_015516, Ccrd_013288, Ccrd_012949, Ccrd_012822, Ccrd_010197, Ccrd_005621, Ccrd_003843, Ccrd_000647, Ccrd_001482, Ccrd_016091, Ccrd_015830, Ccrd_015128, Ccrd_014717, Ccrd_007385, Ccrd_000130 -> Synthesis of active ubiquitin: roles of E1 and E2 enzymes, and Ubiquitin-activating enzyme E1
Ccrd_024298, Ccrd_002204, Ccrd_021985, Ccrd_021771, Ccrd_017515, Ccrd_016749, Ccrd_015516, Ccrd_013288, Ccrd_012949, Ccrd_012822, Ccrd_010197, Ccrd_005621, Ccrd_003843, Ccrd_000647, Ccrd_001482, Ccrd_016091, Ccrd_015830, Ccrd_015128, Ccrd_014717, Ccrd_007385 -> Synthesis of active ubiquitin: roles of E1 and E2 enzymes, and Ubiquitin-activating enzyme E1
